Chromatin organisation > nucleosome remodeling > SWR1 chromatin remodeling complex > SWR1/NuA4-complexes shared module > recruitment factor component SWC4
Prasinoderma coloniale, MapMan bin assignment (PLAZA 5.0)

Identifier: 12.4.4.7.3
Parent bin: Chromatin organisation > nucleosome remodeling > SWR1 chromatin remodeling complex > SWR1/NuA4-complexes shared module

Genes assigned to this bin (1):
- PRCOL_00004506
